A KEGG organism pathway
Organism: Tauraco erythrolophus (red-crested turaco) (Eukaryotes > Animals > Birds > other Neoaves)
Derived from the reference map by orthology, which does not show that the pathway is active here.
Only part of this genome's gene assignments is listed here.

## Interactions and regulation (reference wiring, genes placed by orthology)
Calcium cation binds GUCA1B group (GUCA1B, GUCA1A, GUCA1C, 104380853 [GUCA1]).
GUCA1B group inhibits GUCY2F.
GUCY2F activates 3',5'-Cyclic GMP.
Calcium cation binds CALML4/CALM1/CALM2.
CALML4/CALM1/CALM2 inhibits CNGA1.
3',5'-Cyclic GMP binds CNGA1.
GRK7 inhibits RHO/104372132 [RHO] by phosphorylation.
RHO/104372132 [RHO] activates GNB1.
GNB1 activates PDE6B.
SAG inhibits RHO/104372132 [RHO].
RGS9 inhibits GNB1.
Magnesium cation binds GUCA1B group.
GUCA1B group activates GUCY2F.
RHO/104372132 [RHO] binds 11-cis-Retinal.
Retinal binds RHO/104372132 [RHO].
3',5'-Cyclic GMP dissociates from CNGA1.

## Genes
GRK7 (104371609): LOW QUALITY PROTEIN: G protein-coupled receptor kinase 7A-like [K00909; EC 2.7.11.14]
CALML4 (104373761): calmodulin-like protein 4 [K02183]
CALM1 (104378169): LOW QUALITY PROTEIN: calmodulin-A-like [K02183]
CALM2 (104380321): calmodulin-A-like [K02183]
104372132: rhodopsin [K04250]
RHO (104377963): rhodopsin [K04250]
GNB1 (104383514): guanine nucleotide-binding protein G(I)/G(S)/G(T) subunit beta-1 [K04536]
CNGA1 (104378976): cyclic nucleotide gated channel alpha 1 [K04948]
GUCA1B (104377611): guanylate cyclase activator 1 [K08328]
GUCA1A (104377618): guanylate cyclase activator 1 [K08328]
104380853: guanylate cyclase activator 1 [K08328]
GUCA1C (104384601): guanylate cyclase activator 1 [K08328]
GUCY2F (104378100): retinal guanylyl cyclase 2 [K12322; EC 4.6.1.2]
SLC24A1 (104383470): sodium/potassium/calcium exchanger 1-like [K13749]
PDE6B (104374177): rod cGMP-specific 3',5'-cyclic phosphodiesterase subunit beta [K13756; EC 3.1.4.35]
RGS9 (104374454): regulator of G-protein signaling 9 [K13765]
SAG (104370928): S-arrestin [K19627]

Name of this pathway: Phototransduction - Tauraco erythrolophus (red-crested turaco)
KEGG pathway teo04744
Class: Organismal Systems > Sensory system
